Clusters of the STRING functional association network
Organism: Cyanidioschyzon merolae strain 10D
Each line gives the genes, then the name.

CYME_CMD050C, CYME_CME104C, CYME_CMJ015C, CYME_CMN046C, CYME_CMT161C, CYME_CMB087C, CYME_CMD083C, CYME_CME079C, CYME_CMF150C, CYME_CMO155C, CYME_CMR045C, CYME_CML095C, CYME_CMM193C, CYME_CME181C, CYME_CMM185C, CYME_CME108C, CYME_CMR076C, CYME_CML136C, CYME_CML332C, CYME_CMP230C, CYME_CMS430C -> Phosphatase regulator activity, and Cyclin A/B1/B2 associated events during G2/M transition
CYME_CMD050C, CYME_CME104C, CYME_CMN046C, CYME_CMT161C, CYME_CMD083C, CYME_CMF150C, CYME_CMO155C, CYME_CML095C, CYME_CMM193C, CYME_CME181C, CYME_CME108C, CYME_CMR076C, CYME_CML136C, CYME_CML332C, CYME_CMP230C, CYME_CMS430C -> Cyclin A/B1/B2 associated events during G2/M transition, and Phosphatase regulator activity
CYME_CMD050C, CYME_CME104C, CYME_CMF150C, CYME_CMO155C, CYME_CME181C, CYME_CME108C, CYME_CMR076C, CYME_CML332C, CYME_CMP230C, CYME_CMS430C -> RAF activation, and Cyclin A/B1/B2 associated events during G2/M transition
CYME_CMD050C, CYME_CMO155C, CYME_CME108C, CYME_CML332C, CYME_CMS430C -> Cyclin A/B1/B2 associated events during G2/M transition
CYME_CMJ015C, CYME_CMB087C, CYME_CME079C, CYME_CMR045C, CYME_CMM185C -> Mixed, incl. Leucine-rich repeat, typical subtype, and Negative regulation of hydrolase activity
rps2, rps10, rps7, rps9, rpoA -> Mixed, incl. Ribosomal protein S10, and Ribosomal protein S7, conserved site
CYME_CMR046C, CYME_CMR353C, CYME_CMA130C, CYME_CMH115C, CYME_CMR191C -> SAC3/GANP family, and FAD-binding 8
CYME_CMA124C, CYME_CME030C, CYME_CMK076C, CYME_CMS371C, CYME_CMN295C -> Mixed, incl. Circadian rhythm - plant, and ABC transporter family G domain
CYME_CMB052C, CYME_CMG056C, CYME_CMH034C, CYME_CMK133C, CYME_CMM284C, CYME_CMN053C, CYME_CMO258C, CYME_CMQ187C, CYME_CMR053C, CYME_CMC047C, CYME_CMD123C, CYME_CME051C, CYME_CME067C, CYME_CMG079C, CYME_CMI291C, CYME_CMC123C, CYME_CMT350C, CYME_CMT450C, CYME_CMJ052C, CYME_CMK061C, CYME_CMN199C, CYME_CMA062C, CYME_CMA093C, CYME_CMB035C, CYME_CMQ100C, CYME_CMR103C, CYME_CMF110C, CYME_CMS368C, CYME_CMN054C, CYME_CMN306C, CYME_CMO145C, CYME_CMD129C, CYME_CMQ261C, CYME_CMH155C, CYME_CMI043C, CYME_CMI252C, CYME_CMS115C, CYME_CMT249C, CYME_CMT331C, CYME_CML307C, CYME_CML313C, CYME_CMN075C, CYME_CMN273C, CYME_CMP045C, CYME_CMQ058C, CYME_CMQ183C, CYME_CMR028C, CYME_CMS101C, CYME_CMS282C, CYME_CMT529C, CYME_CMT565C -> HDR through Homologous Recombination (HRR) or Single Strand Annealing (SSA), and Mismatch repair
CYME_CMB052C, CYME_CMG056C, CYME_CMK133C, CYME_CMM284C, CYME_CMN053C, CYME_CMO258C, CYME_CMQ187C, CYME_CMR053C, CYME_CMD123C, CYME_CME051C, CYME_CME067C, CYME_CMI291C, CYME_CMC123C, CYME_CMT350C, CYME_CMK061C, CYME_CMN199C, CYME_CMA062C, CYME_CMA093C, CYME_CMB035C, CYME_CMQ100C, CYME_CMR103C, CYME_CMF110C, CYME_CMS368C, CYME_CMN054C, CYME_CMO145C, CYME_CMD129C, CYME_CMQ261C, CYME_CMH155C, CYME_CMI252C, CYME_CMS115C, CYME_CMT249C, CYME_CML307C, CYME_CMN075C, CYME_CMN273C, CYME_CMP045C, CYME_CMQ183C, CYME_CMR028C, CYME_CMS101C, CYME_CMS282C, CYME_CMT529C, CYME_CMT565C -> HDR through Homologous Recombination (HRR) or Single Strand Annealing (SSA), and Translesion synthesis by REV1
CYME_CMG056C, CYME_CMK133C, CYME_CMM284C, CYME_CMN053C, CYME_CMO258C, CYME_CMQ187C, CYME_CMR053C, CYME_CMD123C, CYME_CME067C, CYME_CMI291C, CYME_CMC123C, CYME_CMA093C, CYME_CMB035C, CYME_CMF110C, CYME_CMS368C, CYME_CMN054C, CYME_CMO145C, CYME_CMD129C, CYME_CMQ261C, CYME_CMH155C, CYME_CMI252C, CYME_CMT249C, CYME_CML307C, CYME_CMN075C, CYME_CMN273C, CYME_CMP045C, CYME_CMQ183C, CYME_CMR028C, CYME_CMS101C, CYME_CMT529C, CYME_CMT565C -> HDR through Homologous Recombination (HRR) or Single Strand Annealing (SSA), and DNA polymerase III, clamp loader complex, gamma/delta/delta subunit, C-terminal
CYME_CMG056C, CYME_CMK133C, CYME_CMM284C, CYME_CMN053C, CYME_CMO258C, CYME_CMQ187C, CYME_CMD123C, CYME_CME067C, CYME_CMI291C, CYME_CMC123C, CYME_CMA093C, CYME_CMB035C, CYME_CMF110C, CYME_CMS368C, CYME_CMN054C, CYME_CMO145C, CYME_CMH155C, CYME_CMI252C, CYME_CML307C, CYME_CMN075C, CYME_CMN273C, CYME_CMP045C, CYME_CMQ183C, CYME_CMR028C, CYME_CMS101C, CYME_CMT529C -> Mixed, incl. HDR through Single Strand Annealing (SSA), and DNA polymerase III, clamp loader complex, gamma/delta/delta subunit, C-terminal
CYME_CMG056C, CYME_CMK133C, CYME_CMQ187C, CYME_CMD123C, CYME_CME067C, CYME_CMI291C, CYME_CMC123C, CYME_CMA093C, CYME_CMB035C, CYME_CMS368C, CYME_CMN075C, CYME_CMN273C -> HDR through Single Strand Annealing (SSA), and Mre11 complex
CYME_CMK133C, CYME_CMQ187C, CYME_CME067C, CYME_CMB035C, CYME_CMN075C, CYME_CMN273C -> Mre11 complex, and 5-flap endonuclease activity
CYME_CMM284C, CYME_CMF110C, CYME_CMO145C, CYME_CML307C, CYME_CMP045C, CYME_CMR028C, CYME_CMS101C, CYME_CMT529C -> DNA polymerase III, clamp loader complex, gamma/delta/delta subunit, C-terminal, and DNA clamp superfamily
tufA, rpl36, rpl19, rpl12, rpl11, rpl21 -> Mixed, incl. L21-like superfamily, and Ribosomal protein L19
CYME_CMB052C, CYME_CMT350C, CYME_CMN199C, CYME_CMA062C, CYME_CMR103C, CYME_CMS282C -> Delta DNA polymerase complex, and Error-prone translesion synthesis
CYME_CMG079C, CYME_CMT450C, CYME_CMN306C, CYME_CMI043C, CYME_CML313C, CYME_CMQ058C -> Resolution of meiotic recombination intermediates, and Fanconi Anemia Pathway
CYME_CMI169C, CYME_CMS483C, CYME_CMO034C, CYME_CMP114C, CYME_CMI229C, CYME_CMK199C, CYME_CMQ290C -> Mismatched DNA binding
CYME_CMO137C, CYME_CMR406C, CYME_CMF127C, CYME_CMF173C, CYME_CMP212C, CYME_CMP303C, MCM7, CYME_CMT087C, CYME_CMT300C, CYME_CMI176C, CYME_CMK284C, CYME_CML148C, CYME_CMD025C, CYME_CMS112C, CYME_CMH082C, CYME_CMJ261C, CYME_CMM279C, CYME_CMO271C, CYME_CMO313C, CYME_CME082C, CYME_CMP356C, CYME_CMQ381C, CYME_CMH264C, CYME_CMR360C, CYME_CMS062C, CYME_CMQ098C, CYME_CMQ472C, CYME_CMR136C, CYME_CMS058C -> Activation of the pre-replicative complex, and GINS complex
CYME_CMO137C, CYME_CMR406C, CYME_CMF127C, CYME_CMF173C, CYME_CMP212C, CYME_CMP303C, MCM7, CYME_CMT087C, CYME_CMT300C, CYME_CMI176C, CYME_CMK284C, CYME_CML148C, CYME_CMD025C, CYME_CMS112C, CYME_CMJ261C, CYME_CMO271C, CYME_CMO313C, CYME_CME082C, CYME_CMP356C, CYME_CMQ381C, CYME_CMH264C, CYME_CMS062C, CYME_CMR136C, CYME_CMS058C -> Activation of the pre-replicative complex, and GINS complex
CYME_CMO137C, CYME_CMF127C, CYME_CMT087C, CYME_CMT300C, CYME_CMI176C, CYME_CMK284C, CYME_CML148C, CYME_CMS112C, CYME_CMO271C, CYME_CMO313C, CYME_CME082C, CYME_CMS058C -> Activation of the pre-replicative complex
CYME_CMO137C, CYME_CML148C, CYME_CMS112C, CYME_CME082C, CYME_CMS058C -> CDC6 association with the ORC:origin complex
CYME_CMR406C, CYME_CMF173C, CYME_CMP212C, CYME_CMP303C, MCM7, CYME_CMP356C, CYME_CMQ381C, CYME_CMH264C, CYME_CMS062C, CYME_CMR136C -> Double-strand break repair via break-induced replication, and GINS complex
CYME_CMF173C, CYME_CMP303C, MCM7, CYME_CMP356C, CYME_CMH264C -> Double-strand break repair via break-induced replication
CYME_CMJ089C, CYME_CML016C, CYME_CML058C, CYME_CMO270C, CYME_CMP098C, CYME_CMP170C, CYME_CMT025C, CYME_CMG195C, CYME_CML249C, CYME_CMN245C, CYME_CMD139C, CYME_CMG142C, CYME_CMI230C, CYME_CMT492C, CYME_CMM102C, FEN1, CYME_CMS149C, CYME_CMI300C, CYME_CMT462C, CYME_CMO027C, CYME_CMK235C, CYME_CMQ426C, CYME_CMT578C -> Base excision repair, and UvrD-like helicase C-terminal domain
CYME_CML016C, CYME_CML249C, CYME_CMD139C, CYME_CMG142C, CYME_CMI230C, CYME_CMT492C, FEN1, CYME_CMS149C, CYME_CMI300C, CYME_CMO027C, CYME_CMK235C, CYME_CMQ426C -> Base-excision repair, and Ligase activity, forming phosphoric ester bonds
CYME_CML016C, CYME_CMG142C, FEN1, CYME_CMS149C, CYME_CMO027C, CYME_CMK235C, CYME_CMQ426C -> AP endonuclease 1, and Non-homologous end-joining
CYME_CMJ089C, CYME_CML058C, CYME_CMP098C, CYME_CMT025C, CYME_CMN245C, CYME_CMM102C, CYME_CMT578C -> UvrD-like helicase C-terminal domain, and Helix-hairpin-helix DNA-binding motif class 1
CYME_CMT504C, CYME_CMN263C, CYME_CMA138C, CYME_CME146C, CYME_CMF102C, CYME_CMI099C, CYME_CML181C, CYME_CMO196C, CYME_CMP130C, CYME_CMP181C, CYME_CMR081C, CYME_CMS160C, CYME_CMS386C, CYME_CMT038C, CYME_CMT433C, CYME_CME139C, CYME_CMI203C, CYME_CMK144C, CYME_CML315C, CYME_CMO183C, CYME_CMA050C, CYME_CMB012C, CYME_CMQ429C, CYME_CMC157C, CYME_CMD159C, CYME_CME119C, CYME_CMH162C, CYME_CMT601C, CYME_CML190C, CYME_CMA127C, CYME_CMQ044C, CYME_CMC102C, CYME_CME199C, CYME_CMH128C, CYME_CMS304C, CYME_CMI101C, CYME_CMI227C, CYME_CMJ156C, CYME_CMT510C, CYME_CML219C, CYME_CMP321C, CYME_CMG078C, CYME_CMR407C, CYME_CMS146C, CYME_CMT067C, CYME_CML093C, CYME_CMT590C, CYME_CMO319C, CYME_CMQ242C, CYME_CMR497C, CYME_CMS347C, CYME_CMS463C, CYME_CMT097C -> Regulation of cell cycle, and Microtubule
CYME_CMT504C, CYME_CMN263C, CYME_CMA138C, CYME_CME146C, CYME_CMF102C, CYME_CMI099C, CYME_CMO196C, CYME_CMP130C, CYME_CMP181C, CYME_CMR081C, CYME_CMS160C, CYME_CMS386C, CYME_CME139C, CYME_CMK144C, CYME_CMB012C, CYME_CMQ429C, CYME_CMC157C, CYME_CMD159C, CYME_CME119C, CYME_CML190C, CYME_CMQ044C, CYME_CMC102C, CYME_CME199C, CYME_CMS304C, CYME_CMI101C, CYME_CMI227C, CYME_CMJ156C, CYME_CMP321C, CYME_CMG078C, CYME_CMR407C, CYME_CMS146C, CYME_CMT590C, CYME_CMO319C, CYME_CMQ242C, CYME_CMR497C, CYME_CMS347C, CYME_CMT097C -> Mitotic Spindle Checkpoint, and Microtubule
CYME_CMA138C, CYME_CME146C, CYME_CMF102C, CYME_CMO196C, CYME_CMP181C, CYME_CMR081C, CYME_CMS386C, CYME_CME139C, CYME_CMK144C, CYME_CMD159C, CYME_CME119C, CYME_CML190C, CYME_CMC102C, CYME_CME199C, CYME_CMS304C, CYME_CMI227C, CYME_CMP321C, CYME_CMR407C, CYME_CMS146C, CYME_CMT590C, CYME_CMO319C, CYME_CMQ242C, CYME_CMS347C -> Mixed, incl. Anaphase-promoting complex, and Regulation of mitotic metaphase/anaphase transition
CYME_CMA138C, CYME_CME146C, CYME_CMF102C, CYME_CMP181C, CYME_CMR081C, CYME_CMS386C, CYME_CME139C, CYME_CMK144C, CYME_CMD159C, CYME_CML190C, CYME_CMC102C, CYME_CMS304C, CYME_CMI227C, CYME_CMP321C, CYME_CMR407C, CYME_CMQ242C, CYME_CMS347C -> Anaphase-promoting complex, and Regulation of mitotic metaphase/anaphase transition
CYME_CMF102C, CYME_CMR081C, CYME_CMS386C, CYME_CML190C, CYME_CMC102C, CYME_CMP321C, CYME_CMR407C -> Anaphase-promoting complex
CYME_CMJ183C, CYME_CMM190C, CYME_CMQ175C, CYME_CMJ238C, CYME_CMA067C, CYME_CME190C, CYME_CMQ241C, CYME_CMS047C, CYME_CMT508C, rpl31, rpl20, rpl27 -> Mixed, incl. Ribosomal protein L17, and L28p-like
CYME_CMA138C, CYME_CME146C, CYME_CME139C, CYME_CMK144C, CYME_CMD159C, CYME_CMI227C, CYME_CMQ242C, CYME_CMS347C -> Spindle checkpoint signaling, and The WD repeat Cdc20/Fizzy family
CYME_CMT504C, CYME_CMN263C, CYME_CMI099C, CYME_CMP130C, CYME_CMS160C, CYME_CMB012C, CYME_CMQ429C, CYME_CMC157C, CYME_CMQ044C, CYME_CMI101C, CYME_CMJ156C, CYME_CMG078C, CYME_CMR497C, CYME_CMT097C -> Microtubule, and NMS complex
CYME_CMT504C, CYME_CMN263C, CYME_CMQ429C, CYME_CMC157C, CYME_CMJ156C, CYME_CMT097C -> Kinesin motor domain, conserved site, and Tubulin
CYME_CMI099C, CYME_CMP130C, CYME_CMS160C, CYME_CMB012C, CYME_CMQ044C, CYME_CMI101C, CYME_CMG078C -> NMS complex, and Chromosome passenger complex
CYME_CMJ183C, CYME_CMJ238C, CYME_CMA067C, rpl31, rpl20, rpl27 -> Mixed, incl. L28p-like, and Ribosomal L27 protein
